Clusters of the STRING functional association network
Organism: Henningerozyma blattae CBS 6284
Each line gives the genes, then the name.

TBLA0A00760, TBLA0A01480, TBLA0A02570, TBLA0A04370, TBLA0A05290, TBLA0A07360, TBLA0A09530, TBLA0A09840, TBLA0B00170, TBLA0B01130, TBLA0B01510, TBLA0B04590, TBLA0B06550, TBLA0B08100, TBLA0B08930, TBLA0B09040, TBLA0C00730, TBLA0C04700, TBLA0C04760, TBLA0C06440, TBLA0D00920, TBLA0D03680, TBLA0D04170, TBLA0D04330, TBLA0D04950, TBLA0E01040, TBLA0E01170, TBLA0E02020, TBLA0F00280, TBLA0F00870, TBLA0F03270, TBLA0F03490, TBLA0F04180, TBLA0G00150, TBLA0G01290, TBLA0G02560, TBLA0H01380, TBLA0I01430, TBLA0I02740, TBLA0J00170, TBLA0J00840, TBLA0J01880 -> Actin cortical patch, and Regulation of actin filament length
TBLA0B04080, TBLA0B04090, TBLA0B04390, TBLA0C01730, TBLA0C03110, TBLA0C03990, TBLA0C05500, TBLA0D01440, TBLA0D05120, TBLA0E02770, TBLA0E03030, TBLA0E04210, TBLA0E04220, TBLA0E04990, TBLA0F00310, TBLA0F00320, TBLA0F00770, TBLA0F03830, TBLA0G01890, TBLA0G02960, TBLA0I02600, TBLA0I02610, TBLA0J01040 -> Histone lysine methylation, and Histone H2A/H2B/H3
TBLA0A00760, TBLA0A01480, TBLA0A02570, TBLA0A04370, TBLA0A05290, TBLA0A09840, TBLA0B00170, TBLA0B01130, TBLA0B01510, TBLA0B08100, TBLA0B08930, TBLA0B09040, TBLA0C00730, TBLA0C04700, TBLA0D00920, TBLA0D03680, TBLA0D04330, TBLA0E01040, TBLA0E01170, TBLA0E02020, TBLA0F00280, TBLA0F00870, TBLA0F03270, TBLA0F04180, TBLA0G00150, TBLA0G01290, TBLA0H01380, TBLA0I02740 -> Actin binding, and Rvs161p-Rvs167p complex
TBLA0A00760, TBLA0A01480, TBLA0A04370, TBLA0A05290, TBLA0A09840, TBLA0B00170, TBLA0B01130, TBLA0B08100, TBLA0B08930, TBLA0B09040, TBLA0C04700, TBLA0D03680, TBLA0E01040, TBLA0E01170, TBLA0E02020, TBLA0F00870, TBLA0F03270, TBLA0F04180, TBLA0G00150, TBLA0G01290, TBLA0H01380, TBLA0I02740 -> RHO GTPases Activate WASPs and WAVEs, and Actin filament severing
TBLA0A00760, TBLA0A01480, TBLA0B00170, TBLA0B09040, TBLA0C04700, TBLA0D03680, TBLA0E01040, TBLA0E02020, TBLA0F00870, TBLA0F04180, TBLA0G01290, TBLA0I02740 -> RHO GTPases Activate WASPs and WAVEs
TBLA0A00760, TBLA0A01480, TBLA0C04700, TBLA0D03680, TBLA0F00870, TBLA0F04180, TBLA0I02740 -> Arp2/3 protein complex
TBLA0B04090, TBLA0D01440, TBLA0E03030, TBLA0E04210, TBLA0E04220, TBLA0F00310, TBLA0F00320, TBLA0F00770, TBLA0F03830, TBLA0G01890, TBLA0G02960, TBLA0I02600, TBLA0I02610, TBLA0J01040 -> Nucleosome, and Histone H3-methyl-lysine-9 demethylase activity
TBLA0A05290, TBLA0B01130, TBLA0B08930, TBLA0E01170, TBLA0F03270 -> Actin filament depolymerization
TBLA0E04210, TBLA0E04220, TBLA0F00320, TBLA0F00770, TBLA0G01890, TBLA0G02960, TBLA0I02600 -> Histone H2A/H2B/H3, and Histone H3-methyl-lysine-9 demethylase activity
TBLA0A02570, TBLA0B01510, TBLA0C00730, TBLA0D00920, TBLA0D04330, TBLA0F00280 -> Rvs161p-Rvs167p complex, and RhoGEF domain
TBLA0A07360, TBLA0A09530, TBLA0B06550, TBLA0C04760, TBLA0C06440, TBLA0D04170, TBLA0D04950, TBLA0F03490, TBLA0G02560, TBLA0J00170, TBLA0J01880 -> Actin cortical patch localization, and Negative regulation of actin filament polymerization
TBLA0A07360, TBLA0A09530, TBLA0C06440, TBLA0D04950, TBLA0F03490 -> SH3YL1-like, SYLF domain, and LAS seventeen-binding protein 5
TBLA0A00270, TBLA0A01680, TBLA0A02120, TBLA0A02130, TBLA0A04380, TBLA0A06050, TBLA0B00380, TBLA0B02170, TBLA0B03270, TBLA0B03320, TBLA0B04870, TBLA0B06140, TBLA0B09570, TBLA0B10090, TBLA0C00680, TBLA0C02370, TBLA0C03070, TBLA0C03850, TBLA0C04290, TBLA0C05640, TBLA0D02500, TBLA0D02960, TBLA0D03030, TBLA0D04250, TBLA0D04770, TBLA0D05570, TBLA0F00440, TBLA0F00740, TBLA0F01740, TBLA0G01870, TBLA0H02580, TBLA0H02590, TBLA0H02600, TBLA0H03340, TBLA0I00530, TBLA0J01160 -> Mixed, incl. Various types of N-glycan biosynthesis, and Glycosyl hydrolase family 76
TBLA0A02120, TBLA0A02130, TBLA0A04380, TBLA0A06050, TBLA0B03320, TBLA0B04870, TBLA0B09570, TBLA0C00680, TBLA0C02370, TBLA0C03070, TBLA0C03850, TBLA0D05570, TBLA0F00440, TBLA0F01740, TBLA0G01870, TBLA0H02580, TBLA0H02590, TBLA0H02600, TBLA0I00530 -> Mixed, incl. Glycosyl hydrolase family 76 , and ML-like domain
TBLA0A02120, TBLA0A02130, TBLA0A06050, TBLA0B03320, TBLA0B04870, TBLA0B09570, TBLA0C00680, TBLA0C03850, TBLA0F00440, TBLA0F01740, TBLA0H02580, TBLA0H02590, TBLA0H02600 -> Glycosyl hydrolase family 76 , and ML-like domain
TBLA0A02130, TBLA0A06050, TBLA0B03320, TBLA0C00680, TBLA0C03850, TBLA0F01740, TBLA0H02590, TBLA0H02600 -> Glycosyl hydrolase family 76 , and ML-like domain
TBLA0A00270, TBLA0A01680, TBLA0B00380, TBLA0B02170, TBLA0B03270, TBLA0B06140, TBLA0B10090, TBLA0C04290, TBLA0C05640, TBLA0D02500, TBLA0D03030, TBLA0D04770, TBLA0F00740, TBLA0H03340, TBLA0J01160 -> Mannan polymerase complex, and Seven-hairpin glycosidases
TBLA0A00270, TBLA0A01680, TBLA0B02170, TBLA0B03270, TBLA0B10090, TBLA0C05640, TBLA0D03030, TBLA0F00740, TBLA0H03340, TBLA0J01160 -> Mannan polymerase complex, and Alpha-mannosyltransferase
TBLA0A01680, TBLA0B02170, TBLA0B03270, TBLA0C05640, TBLA0H03340 -> Mannan polymerase complex
TBLA0B00380, TBLA0B06140, TBLA0C04290, TBLA0D02500, TBLA0D04770 -> Seven-hairpin glycosidases, and Initiation-specific alpha-1,6-mannosyltransferase Och1-like
TBLA0A00500, TBLA0A02790, TBLA0A04130, TBLA0A08940, TBLA0A09970, TBLA0B06660, TBLA0B07000, TBLA0B09960, TBLA0C05720, TBLA0D00170, TBLA0D01640, TBLA0D02880, TBLA0E01050, TBLA0E03780, TBLA0F02460, TBLA0G02570, TBLA0H01120, TBLA0H03460, TBLA0I00300, TBLA0I01240, TBLA0J01060 -> Mixed, incl. Cell wall protein YJL171C/Tos1, N-terminal, and Polysaccharide catabolic process
TBLA0A00500, TBLA0A02790, TBLA0A04130, TBLA0A08940, TBLA0B06660, TBLA0B09960, TBLA0D00170, TBLA0E01050, TBLA0E03780, TBLA0G02570, TBLA0H01120, TBLA0H03460, TBLA0J01060 -> Cell wall protein YJL171C/Tos1, N-terminal, and Polysaccharide catabolic process
TBLA0A00500, TBLA0B06660, TBLA0E03780, TBLA0G02570, TBLA0H03460 -> SUN family, and Cell wall protein YJL171C/Tos1, N-terminal
TBLA0A02790, TBLA0A04130, TBLA0A08940, TBLA0B09960, TBLA0E01050, TBLA0H01120 -> Chitin binding, and Beta-glucanase activity
TBLA0A09970, TBLA0B07000, TBLA0C05720, TBLA0D01640, TBLA0D02880, TBLA0F02460, TBLA0I00300, TBLA0I01240 -> Mixed, incl. YAP1-binding protein 1/2, and Ion homeostasis
TBLA0A00150, TBLA0A01720, TBLA0A01815, TBLA0A01880, TBLA0A03320, TBLA0A06770, TBLA0A10120, TBLA0A10170, TBLA0B00730, TBLA0B01780, TBLA0B01850, TBLA0B01940, TBLA0B03110, TBLA0B03720, TBLA0B05680, TBLA0B06210, TBLA0B06810, TBLA0B07220, TBLA0B07490, TBLA0B09510, TBLA0B09790, TBLA0C00600, TBLA0C01660, TBLA0C03770, TBLA0C03910, TBLA0C03960, TBLA0C04120, TBLA0C04710, TBLA0C05250, TBLA0C07090, TBLA0D00500, TBLA0D00570, TBLA0D00860, TBLA0E00880, TBLA0E00980, TBLA0E01200, TBLA0E01730, TBLA0E03890, TBLA0E04830, TBLA0F01310, TBLA0G01260, TBLA0G01350, TBLA0G02740, TBLA0H00870, TBLA0H02890, TBLA0I00360, TBLA0I02960, TBLA0I03130, TBLA0I03480, TBLA0J00470 -> Import into nucleus, and Postmitotic nuclear pore complex (NPC) reformation
TBLA0A00150, TBLA0A01720, TBLA0A01880, TBLA0A10120, TBLA0A10170, TBLA0B00730, TBLA0B01780, TBLA0B01850, TBLA0B03110, TBLA0B03720, TBLA0B05680, TBLA0B06210, TBLA0B06810, TBLA0B07220, TBLA0B07490, TBLA0B09510, TBLA0B09790, TBLA0C00600, TBLA0C01660, TBLA0C03770, TBLA0C03910, TBLA0C03960, TBLA0C04710, TBLA0C05250, TBLA0C07090, TBLA0D00570, TBLA0D00860, TBLA0E00880, TBLA0E00980, TBLA0E01730, TBLA0E03890, TBLA0F01310, TBLA0G01260, TBLA0G01350, TBLA0G02740, TBLA0H00870, TBLA0H02890, TBLA0I00360, TBLA0I02960, TBLA0I03130, TBLA0I03480 -> Nuclear pore, and Nucleocytoplasmic carrier activity
TBLA0A00150, TBLA0A01720, TBLA0A01880, TBLA0A10120, TBLA0A10170, TBLA0B03110, TBLA0B06210, TBLA0B06810, TBLA0B07220, TBLA0B07490, TBLA0B09510, TBLA0C00600, TBLA0C01660, TBLA0C03910, TBLA0C04710, TBLA0C05250, TBLA0D00570, TBLA0D00860, TBLA0E00880, TBLA0E00980, TBLA0E01730, TBLA0E03890, TBLA0F01310, TBLA0G01260, TBLA0G02740, TBLA0H00870, TBLA0H02890, TBLA0I00360, TBLA0I02960 -> SUMOylation of SUMOylation proteins, and Nuclear Envelope Breakdown
TBLA0A01720, TBLA0A01880, TBLA0A10120, TBLA0A10170, TBLA0B03110, TBLA0B06810, TBLA0B09510, TBLA0C00600, TBLA0C01660, TBLA0C03910, TBLA0C05250, TBLA0D00570, TBLA0E00880, TBLA0E01730, TBLA0E03890, TBLA0F01310, TBLA0G01260, TBLA0G02740, TBLA0H02890, TBLA0I00360 -> Structural constituent of nuclear pore
TBLA0A01720, TBLA0A01880, TBLA0A10120, TBLA0A10170, TBLA0B06810, TBLA0B09510, TBLA0C01660, TBLA0C03910, TBLA0D00570, TBLA0E00880, TBLA0E01730, TBLA0E03890, TBLA0G01260, TBLA0H02890, TBLA0I00360 -> Transport of the SLBP independent Mature mRNA
TBLA0A10120, TBLA0B09510, TBLA0C01660, TBLA0C03910, TBLA0D00570, TBLA0E00880, TBLA0E03890, TBLA0G01260 -> Transport of the SLBP independent Mature mRNA
TBLA0A00150, TBLA0B07490, TBLA0D00860, TBLA0E00980, TBLA0I02960 -> SUMOylation of nuclear envelope proteins, and Exportin-1/5
TBLA0B00730, TBLA0B01780, TBLA0B01850, TBLA0C03960, TBLA0G01350 -> Nucleocytoplasmic transport complex, and Nuclear pore nuclear basket
TBLA0A03320, TBLA0B01940, TBLA0C04120, TBLA0D00500, TBLA0E04830, TBLA0J00470 -> tRNA re-export from nucleus, and Importin-beta N-terminal domain
TBLA0B06600, TBLA0C01890, TBLA0C01910, TBLA0C06110, TBLA0E01610, TBLA0E02850, TBLA0E02880, TBLA0E04610, TBLA0H00280, TBLA0H02510 -> Nuclear pore transmembrane ring, and HeH/LEM domain
TBLA0B04390, TBLA0C03110, TBLA0C03990, TBLA0C05500, TBLA0E02770 -> Set1C/COMPASS complex
TBLA0C01890, TBLA0C06110, TBLA0E01610, TBLA0E02880, TBLA0H00280 -> Nuclear pore transmembrane ring
TBLA0A06810, TBLA0A07140, TBLA0A07950, TBLA0A08470, TBLA0B04900, TBLA0C02050, TBLA0D00440, TBLA0D02670, TBLA0D04630, TBLA0F00720 -> Processing and activation of SUMO, and Las1 complex
TBLA0A06810, TBLA0A07140, TBLA0A07950, TBLA0B04900, TBLA0D04630 -> SUMO is conjugated to E1 (UBA2:SAE1), and Zinc finger, MIZ-type
TBLA0A05240, TBLA0A07260, TBLA0A08660, TBLA0B01390, TBLA0B02680, TBLA0B07200, TBLA0C00340, TBLA0C02630, TBLA0C04440, TBLA0C04480, TBLA0C05270, TBLA0D00810, TBLA0E03880, TBLA0F00180, TBLA0F03050, TBLA0G00820, TBLA0G02380, TBLA0I02030, TBLA0J01770 -> Mixed, incl. Atypical dual-specificity phosphatase Siw14-like, and STAS domain
